Organism: Hypsibius exemplaris. Proteins placed by automatic annotation (unreviewed entries).

Other members. Genes: BV898_04859 (A0A1W0X0W8)

Pathway: menaquinone biosynthesis (quinol/quinone metabolism) in Hypsibius exemplaris.
